Tetrahydrofolate biosynthesis in Staphylococcus lloydii

Class: Cofactor biosynthesis. Proteins placed by automatic annotation (unreviewed entries).

Sub-pathway: 2-amino-4-hydroxy-6-hydroxymethyl-7,8-dihydropteridine diphosphate from 7,8-dihydroneopterin triphosphate
Step 3 of 4: dihydroneopterin aldolase (EC 4.1.2.25); 7,8-dihydroneopterin epimerase (EC 5.1.99.8). Genes: folB (ISP08_11360, A0A7T1F9P5)
  7,8-dihydroneopterin = 6-hydroxymethyl-7,8-dihydropterin + glycolaldehyde [RHEA:10540]
  7,8-dihydroneopterin = 7,8-dihydromonapterin [RHEA:45328]
Step 4 of 4: 2-amino-4-hydroxy-6-hydroxymethyldihydropteridine diphosphokinase (EC 2.7.6.3). Genes: folK (ISP08_11355, A0A7T1F950)
  6-hydroxymethyl-7,8-dihydropterin + ATP = (7,8-dihydropterin-6-yl)methyl diphosphate + AMP + H(+) [RHEA:11412]

Sub-pathway: 7,8-dihydrofolate from 2-amino-4-hydroxy-6-hydroxymethyl-7,8-dihydropteridine diphosphate and 4-aminobenzoate
Step 1 of 2: dihydropteroate synthase (EC 2.5.1.15). Genes: folP (ISP08_11365, A0A7T1F955)
  (7,8-dihydropterin-6-yl)methyl diphosphate + 4-aminobenzoate = 7,8-dihydropteroate + diphosphate [RHEA:19949]

Sub-pathway: 5,6,7,8-tetrahydrofolate from 7,8-dihydrofolate
Step 1 of 1: dihydrofolate reductase (EC 1.5.1.3). Genes: ISP08_07015 (A0A7T1F8G9)
  (6S)-5,6,7,8-tetrahydrofolate + NADP(+) = 7,8-dihydrofolate + NADPH + H(+) [RHEA:15009]
